A KEGG organism pathway
Organism: Kyrpidia tusciae (Prokaryotes > Bacteria > Bacilli > Kyrpidia)
The steps and any description are KEGG's general ones. This genome's genes are matched to them by orthology.

Reaction sequence 1 (genes listed for only part of it)
1. CO2 + D-Ribulose 1,5-bisphosphate => 3-Phospho-D-glycerate. D-Ribulose 1,5-bisphosphate + CO2 + H2O <=> 2 3-Phospho-D-glycerate (R00024, EC 4.1.1.39). Catalysed by ribulose-bisphosphate carboxylase large chain: Btus_2871; ribulose-bisphosphate carboxylase small chain: Btus_2872.
2. 3-Phospho-D-glycerate => 3-Phospho-D-glyceroyl phosphate. ATP + 3-Phospho-D-glycerate <=> ADP + 3-Phospho-D-glyceroyl phosphate (R01512, EC 2.7.2.3). Catalysed by phosphoglycerate kinase: Btus_2865.
3. 3-Phospho-D-glyceroyl phosphate => D-Glyceraldehyde 3-phosphate. D-Glyceraldehyde 3-phosphate + Orthophosphate + NAD+ <=> 3-Phospho-D-glyceroyl phosphate + NADH + H+ (R01061, EC 1.2.1.12, 1.2.1.59). Catalysed by glyceraldehyde 3-phosphate dehydrogenase (phosphorylating): Btus_2143, Btus_2869; glyceraldehyde-3-phosphate dehydrogenase (NAD(P)+) (phosphorylating): Btus_1896. Alternatively: D-Glyceraldehyde 3-phosphate + Orthophosphate + NADP+ <=> 3-Phospho-D-glyceroyl phosphate + NADPH + H+ (R01063, EC 1.2.1.59). Catalysed by glyceraldehyde-3-phosphate dehydrogenase (NAD(P)+) (phosphorylating): Btus_1896.
4. D-Glyceraldehyde 3-phosphate <=> Glycerone phosphate (R01015, EC 5.3.1.1). Catalysed by triosephosphate isomerase (TIM): Btus_2141.
5. D-Glyceraldehyde 3-phosphate + Glycerone phosphate => D-Fructose 1,6-bisphosphate. D-Fructose 1,6-bisphosphate <=> Glycerone phosphate + D-Glyceraldehyde 3-phosphate (R01068, EC 4.1.2.13). Catalysed by fructose-bisphosphate aldolase, class II: Btus_3269, Btus_2867.
6. D-Fructose 1,6-bisphosphate => D-Fructose 6-phosphate. D-Fructose 1,6-bisphosphate + H2O <=> D-Fructose 6-phosphate + Orthophosphate (R00762, EC 3.1.3.11). Catalysed by fructose-1,6-bisphosphatase II: Btus_3263, Btus_2870.
7. D-Fructose 6-phosphate + D-Glyceraldehyde 3-phosphate <=> D-Erythrose 4-phosphate + D-Xylulose 5-phosphate (R01067, EC 2.2.1.1). Catalysed by transketolase: Btus_2647, Btus_2875.
8. D-Erythrose 4-phosphate + Glycerone phosphate => Sedoheptulose 1,7-bisphosphate. Sedoheptulose 1,7-bisphosphate <=> Glycerone phosphate + D-Erythrose 4-phosphate (R01829, EC 4.1.2.13). Catalysed by fructose-bisphosphate aldolase, class II: Btus_3269, Btus_2867.
9. From the product of step 7: D-Erythrose 4-phosphate + D-Fructose 6-phosphate => Sedoheptulose 7-phosphate + D-Glyceraldehyde 3-phosphate. Sedoheptulose 7-phosphate + D-Glyceraldehyde 3-phosphate <=> D-Erythrose 4-phosphate + D-Fructose 6-phosphate (R08575, EC 2.2.1.2). Catalysed by transaldolase: Btus_3268.
10. From the product of step 8: Sedoheptulose 1,7-bisphosphate => Sedoheptulose 7-phosphate. Reaction R01845. No gene is listed for this step.
11. Sedoheptulose 7-phosphate + D-Glyceraldehyde 3-phosphate <=> D-Ribose 5-phosphate + D-Xylulose 5-phosphate (R01641, EC 2.2.1.1). Catalysed by transketolase: Btus_2647, Btus_2875.
12. D-Ribose 5-phosphate <=> D-Ribulose 5-phosphate (R01056, EC 5.3.1.6). Catalysed by ribose 5-phosphate isomerase B: Btus_2877, Btus_3246.
13. From the product of step 11: D-Xylulose 5-phosphate => D-Ribulose 5-phosphate. D-Ribulose 5-phosphate <=> D-Xylulose 5-phosphate (R01529, EC 5.1.3.1). Catalysed by ribulose-phosphate 3-epimerase: Btus_1428.
14. D-Ribulose 5-phosphate => D-Ribulose 1,5-bisphosphate. ATP + D-Ribulose 5-phosphate <=> ADP + D-Ribulose 1,5-bisphosphate (R01523, EC 2.7.1.19). Catalysed by phosphoribulokinase: Btus_2868.

Further reactions
  Oxaloacetate => (S)-Malate. (S)-Malate + NAD+ <=> Oxaloacetate + NADH + H+ (R00342, EC 1.1.1.37). Catalysed by malate dehydrogenase: Btus_2428.
  Pyruvate => Phosphoenolpyruvate. ATP + Pyruvate + Orthophosphate <=> AMP + Phosphoenolpyruvate + Diphosphate (R00206, EC 2.7.9.1). Catalysed by pyruvate, orthophosphate dikinase: Btus_0781.
  Oxaloacetate => Phosphoenolpyruvate. ATP + Oxaloacetate <=> ADP + Phosphoenolpyruvate + CO2 (R00341, EC 4.1.1.49). Catalysed by phosphoenolpyruvate carboxykinase (ATP): Btus_2447.

The pathway described above: Carbon fixation in photosynthetic organisms - Kyrpidia tusciae
KEGG pathway bts00710
Class: Metabolism > Energy metabolism

Modules complete in this genome
  Reductive pentose phosphate cycle (Calvin cycle) (M00165)
